XMP biosynthesis via de novo pathway in Sphingomonas paucimobilis NBRC 13935

Class: Purine metabolism. Proteins placed by automatic annotation (unreviewed entries).

Sub-pathway: XMP from IMP
Step 1 of 1: IMP dehydrogenase (EC 1.1.1.205). Genes: guaB (SP6_14_01630, A0A0C9MQG1)
  IMP + NAD(+) + H2O = XMP + NADH + H(+) [RHEA:11708]
